# Protein biosynthesis > ribosome biogenesis > large ribosomal subunit (LSU) > LSU proteome > component RPL23a

Organism: Chlamydomonas reinhardtii
Source: MapMan bin assignment (PLAZA 5.0)

Genes assigned to this bin (1):
- CHLRE_06g282500v5 (ribosomal protein L23a)

Identifier: 17.1.2.1.24
Parent bin: Protein biosynthesis > ribosome biogenesis > large ribosomal subunit (LSU) > LSU proteome
